tRNA modification in Chitinophaga agri H33E-04

Genome GCF_010093065.1 (Bacteroidota); 34 of 67 orthologous groups present.

- DusA, tRNA-dihydrouridine synthase (COG0042; EC 1.3.1.91): GWR21_RS09320 (WP_162331474.1, 345 aa), GWR21_RS18940 (WP_162333262.1, 354 aa)
  (1) 5,6-dihydrouridine(20) in tRNA + NADP(+) = uridine(20) in tRNA + NADPH + H(+). (2) 5,6-dihydrouridine(20) in tRNA + NAD(+) = uridine(20) in tRNA + NADH + H(+)
- MiaA, tRNA A37 N6-isopentenylltransferase MiaA (COG0324; EC 2.5.1.75): GWR21_RS09995 (WP_162331600.1, 303 aa)
  adenosine(37) in tRNA + dimethylallyl diphosphate = N(6)-dimethylallyladenosine(37) in tRNA + diphosphate
- MiaB, tRNA A37 methylthiotransferase MiaB (COG0621; EC 2.8.4.3): GWR21_RS07540 (WP_162331136.1, 435 aa), GWR21_RS09800 (WP_162331563.1, 473 aa), GWR21_RS12360 (WP_162332056.1, 425 aa)
  N(6)-dimethylallyladenosine(37) in tRNA + (sulfur carrier)-SH + AH2 + 2 S-adenosyl-L-methionine = 2-methylsulfanyl-N(6)-dimethylallyladenosine(37) in tRNA + (sulfur carrier)-H + 5'-deoxyadenosine + L-methionine + A + S-adenosyl-L-homocysteine + 2 H(+)
- MiaE, tRNA isopentenyl-2-thiomethyl-A37 hydroxylase MiaE (COG4445): GWR21_RS29605 (WP_162335298.1, 198 aa)
- TsaB, tRNA A37 threonylcarbamoyladenosine modification protein TsaB (COG1214): GWR21_RS20305 (WP_162333516.1, 225 aa)
- TsaC, tRNA A37 threonylcarbamoyladenosine synthetase subunit TsaC/SUA5/YrdC (COG0009; EC 2.7.7.87): GWR21_RS10010 (WP_162331603.1, 189 aa), GWR21_RS19220 (WP_162333314.1, 205 aa)
  L-threonine + hydrogencarbonate + ATP = L-threonylcarbamoyladenylate + diphosphate + H2O
- TsaD, tRNA A37 threonylcarbamoyltransferase TsaD (COG0533; EC 2.3.1.234): GWR21_RS06695 (WP_162330974.1, 337 aa)
  L-threonylcarbamoyladenylate + adenosine(37) in tRNA = N(6)-L-threonylcarbamoyladenosine(37) in tRNA + AMP + H(+)
- TsaE, tRNA A37 threonylcarbamoyladenosine biosynthesis protein TsaE (COG0802): GWR21_RS21870 (WP_162333807.1, 140 aa)
- TcdA, tRNA A37 threonylcarbamoyladenosine dehydratase (COG1179): GWR21_RS22090 (WP_238429949.1, 367 aa)
- TrmB, tRNA G46 N7-methylase TrmB (COG0220; EC 2.1.1.33): GWR21_RS05920 (WP_162330845.1, 201 aa), GWR21_RS20640 (WP_238429916.1, 271 aa)
  guanosine(46) in tRNA + S-adenosyl-L-methionine = N(7)-methylguanosine(46) in tRNA + S-adenosyl-L-homocysteine
- TrmD, tRNA G37 N-methylase TrmD (COG0336; EC 2.1.1.228): GWR21_RS22145 (WP_162333856.1, 223 aa)
  guanosine(37) in tRNA + S-adenosyl-L-methionine = N(1)-methylguanosine(37) in tRNA + S-adenosyl-L-homocysteine + H(+)
- MnmA, tRNA U34 2-thiouridine synthase MnmA/TrmU, contains the PP-loop ATPase domain (COG0482; EC 2.8.1.13): GWR21_RS13545 (WP_162332264.1, 367 aa)
  S-sulfanyl-L-cysteinyl-[protein] + uridine(34) in tRNA + AH2 + ATP = 2-thiouridine(34) in tRNA + L-cysteinyl-[protein] + A + AMP + diphosphate + H(+)
- MnmE, tRNA U34 5-carboxymethylaminomethyl modifying GTPase MnmE/TrmE (COG0486): GWR21_RS22690 (WP_162333933.1, 461 aa)
- MnmG, tRNA U34 5-carboxymethylaminomethyl modifying enzyme MnmG/GidA (COG0445): GWR21_RS19370 (WP_162333340.1, 622 aa)
- PcnB, tRNA nucleotidyltransferase/poly(A) polymerase (COG0617; EC 2.7.7.72): GWR21_RS10005 (WP_162331602.1, 477 aa)
  a tRNA precursor + 2 CTP + ATP = a tRNA with a 3' CCA end + 3 diphosphate
- QueA, S-adenosylmethionine:tRNA-ribosyltransferase-isomerase (queuine synthetase) (COG0809; EC 2.4.99.17): GWR21_RS23120 (WP_162334016.1, 349 aa)
  7-aminomethyl-7-carbaguanosine(34) in tRNA + S-adenosyl-L-methionine = epoxyqueuosine(34) in tRNA + adenine + L-methionine + 2 H(+)
- QueD, 6-pyruvoyl-tetrahydropterin synthase (COG0720; EC 4.1.2.50): GWR21_RS05800 (WP_162330824.1, 152 aa), GWR21_RS14130 (WP_162332374.1, 137 aa)
  7,8-dihydroneopterin 3'-triphosphate + H2O = 6-carboxy-5,6,7,8-tetrahydropterin + triphosphate + acetaldehyde + 2 H(+)
- QueE, 7-carboxy-7-deazaguanine synthase NrdG/QueE (COG0602; EC:4.3.99.3): GWR21_RS14005 (WP_162332349.1, 209 aa)
  6-carboxy-5,6,7,8-tetrahydropterin + H(+) = 7-carboxy-7-carbaguanine + NH4(+)
- QueG, Epoxyqueuosine reductase QueG (queuosine biosynthesis) (COG1600; EC 1.17.99.6): GWR21_RS03355 (WP_162330370.1, 308 aa)
  epoxyqueuosine(34) in tRNA + AH2 = queuosine(34) in tRNA + A + H2O
- SpoU, tRNA G18 (ribose-2'-O)-methylase SpoU (COG0566; EC 2.1.1.34): GWR21_RS23805 (WP_162334134.1, 223 aa), GWR21_RS24930 (WP_238430004.1, 179 aa), GWR21_RS25330 (WP_162334502.1, 197 aa), GWR21_RS29250 (WP_162335233.1, 263 aa)
  guanosine(18) in tRNA + S-adenosyl-L-methionine = 2'-O-methylguanosine(18) in tRNA + S-adenosyl-L-homocysteine + H(+)
- TadA, tRNA(Arg) A34 adenosine deaminase TadA (COG0590; EC 3.5.4.33): GWR21_RS03420 (WP_162330383.1, 159 aa), GWR21_RS12855 (WP_162335708.1, 135 aa), GWR21_RS20925 (WP_162333628.1, 146 aa)
  adenosine(34) in tRNA + H2O + H(+) = inosine(34) in tRNA + NH4(+)
- RluF, tRNA(Tyr)-35 pseudouridylate synthase RluF (COG1187): GWR21_RS07320 (WP_162331094.1, 390 aa), GWR21_RS19020 (WP_162333276.1, 194 aa), GWR21_RS31210 (WP_162335599.1, 212 aa), GWR21_RS31595 (WP_238429937.1, 530 aa)
- Tgt, Queuine/archaeosine tRNA-ribosyltransferase (COG0343; EC 2.4.2.29): GWR21_RS13940 (WP_162332337.1, 376 aa)
  7-aminomethyl-7-carbaguanine + guanosine(34) in tRNA = 7-aminomethyl-7-carbaguanosine(34) in tRNA + guanine
- Thg1, tRNA(His) 5'-end guanylyltransferase (COG4021; EC 2.7.7.79): GWR21_RS09260 (WP_162331463.1, 255 aa)
  a 5'-end ribonucleotide-tRNA(His) + GTP + ATP + H2O = a 5'-end phospho-guanosine-ribonucleotide-tRNA(His) + AMP + 2 diphosphate + H(+)
- TilS, tRNA(Ile)-lysidine synthase TilS/MesJ or tRNA-C32 2-thiocytidine synthase TtcA (COG0037; EC 6.3.4.19;EC 2.8.1.-): GWR21_RS04695 (WP_162330617.1, 445 aa)
  cytidine(34) in tRNA(Ile2) + L-lysine + ATP = lysidine(34) in tRNA(Ile2) + AMP + diphosphate + H(+)
- Trm4, tRNA-C34 or C48 C5-methylase Trm4/Trm9 (COG0144; EC:2.1.1.229;EC 2.1.1.-): GWR21_RS11935 (WP_162331974.1, 464 aa), GWR21_RS13555 (WP_162332266.1, 386 aa)
  5-(carboxymethyl)uridine(34) in tRNA + S-adenosyl-L-methionine = 5-(2-methoxy-2-oxoethyl)uridine(34) in tRNA + S-adenosyl-L-homocysteine
- TrmA, tRNA/tmRNA/rRNA uracil-C5-methylase, TrmA/RlmC/RlmD family (COG2265; EC 2.1.1.35;EC 2.1.1.189;EC 2.1.1.190): GWR21_RS19895 (WP_162333441.1, 472 aa)
  uridine(54) in tRNA + S-adenosyl-L-methionine = 5-methyluridine(54) in tRNA + S-adenosyl-L-homocysteine + H(+); uridine(747) in 23S rRNA + S-adenosyl-L-methionine = 5-methyluridine(747) in 23S rRNA + S-adenosyl-L-homocysteine + H(+); uridine(1939) in 23S rRNA + S-adenosyl-L-methionine = 5-methyluridine(1939) in 23S rRNA + S-adenosyl-L-homocysteine + H(+)
- CmoB, tRNA-U34 carboxymethyltransferase CmoB (COG0500; EC 2.5.1.-): GWR21_RS24095 (WP_162334182.1, 221 aa), GWR21_RS24795 (WP_162334333.1, 1291 aa)
- CmoM, tRNA-U34 5-carboxymethoxyuridine methylase CmoM (COG2227; EC:2.1.1.-): GWR21_RS02070 (WP_162330123.1, 212 aa), GWR21_RS09160 (WP_162331445.1, 303 aa), GWR21_RS10410 (WP_162331681.1, 248 aa), GWR21_RS11065 (WP_162331807.1, 298 aa), GWR21_RS23790 (WP_162334131.1, 265 aa), GWR21_RS31005 (WP_162335561.1, 237 aa)
- TapT, tRNA-U47 aminocarboxypropyltransferase TapT (COG1187; EC:2.5.1.25): GWR21_RS07320 (WP_162331094.1, 390 aa), GWR21_RS19020 (WP_162333276.1, 194 aa), GWR21_RS31210 (WP_162335599.1, 212 aa), GWR21_RS31595 (WP_238429937.1, 530 aa)
  a uridine in tRNA + S-adenosyl-L-methionine = a 3-[(3S)-3-amino-3-carboxypropyl]uridine in tRNA + S-methyl-5'-thioadenosine + H(+)
- TrmN6, tRNA1(Val) A37 N6-methylase TrmN6 (COG4123; EC 2.1.1.223): GWR21_RS06690 (WP_162330973.1, 241 aa)
  adenosine(37) in tRNA1(Val) + S-adenosyl-L-methionine = N(6)-methyladenosine(37) in tRNA1(Val) + S-adenosyl-L-homocysteine + H(+)
- TrmR, tRNA 5-hydroxyU34 O-methylase TrmR/YrrM (COG4122; EC 2.1.1.-): GWR21_RS12025 (WP_162331991.1, 263 aa), GWR21_RS13895 (WP_162332329.1, 214 aa), GWR21_RS25445 (WP_162334524.1, 192 aa)
- TruA, tRNA-U38,U39,U40 pseudouridine synthase TruA (COG0101; EC 5.4.99.12): GWR21_RS22530 (WP_162333925.1, 250 aa)
  uridine(38/39/40) in tRNA = pseudouridine(38/39/40) in tRNA
- TruB, tRNA-U55 pseudouridine synthase TruB (COG0130; EC 5.4.99.25): GWR21_RS23795 (WP_162334132.1, 233 aa)
  uridine(55) in tRNA = pseudouridine(55) in tRNA
Not found in this genome: Bud32 (COG3642), Pcc1 (COG2892), Trm11 (COG1041), MnmC (COG4121), QueC (COG0603), QueFC (COG0780), CCA1 (COG1746), Cgi121 (COG1617), Gcd14 (COG2519), Pus10 (COG1258), SEN2 (COG1676), SelU (COG2603), Tan1 (COG1818), TiaS (COG1571), TmcA (COG1444), TmcAL (COG1323), Trl1 (COG5324), Trm5 (COG2520), Trm7 (COG0293), TrmFO (COG1206), TrmJ (COG0565), Dcm (COG0270), TrmK (COG2384), TrmL (COG0219), TrmO (COG1720), TrmY (COG1901), Trm1 (COG1867), Trm10 (COG2419), Trm14 (COG0116), TruD (COG0585), Tyw1 (COG0731), Tyw3 (COG1590),  (COG2117)
